# Purine metabolism - Altererythrobacter sp. B11
KEGG pathway alb00230
Organism: Altererythrobacter sp. B11 (Prokaryotes > Bacteria > Alphaproteobacteria > Altererythrobacter)
Derived from the reference map by orthology, which does not show that the pathway is active here.
Class: Metabolism > Nucleotide metabolism

De novo purine biosynthesis, PRPP + glutamine => IMP (module M00048, complete in this genome):
1. 5-Phospho-alpha-D-ribose 1-diphosphate + L-Glutamine => 5-Phosphoribosylamine. 5-Phosphoribosylamine + Diphosphate + L-Glutamate <=> L-Glutamine + 5-Phospho-alpha-D-ribose 1-diphosphate + H2O (R01072, EC 2.4.2.14). Catalysed by amidophosphoribosyltransferase: AEB_P1763.
2. 5-Phosphoribosylamine => 5'-Phosphoribosylglycinamide. ATP + 5-Phosphoribosylamine + Glycine <=> ADP + Orthophosphate + 5'-Phosphoribosylglycinamide (R04144, EC 6.3.4.13). Catalysed by phosphoribosylamine---glycine ligase: AEB_P0638.
3. 5'-Phosphoribosylglycinamide => 5'-Phosphoribosyl-N-formylglycinamide. 10-Formyltetrahydrofolate + 5'-Phosphoribosylglycinamide <=> Tetrahydrofolate + 5'-Phosphoribosyl-N-formylglycinamide (R04325, EC 2.1.2.2). Catalysed by phosphoribosylglycinamide formyltransferase 1: AEB_P1709.
4. 5'-Phosphoribosyl-N-formylglycinamide => 2-(Formamido)-N1-(5'-phosphoribosyl)acetamidine. ATP + 5'-Phosphoribosyl-N-formylglycinamide + L-Glutamine + H2O <=> ADP + Orthophosphate + 2-(Formamido)-N1-(5'-phosphoribosyl)acetamidine + L-Glutamate (R04463, EC 6.3.5.3). Catalysed by phosphoribosylformylglycinamidine synthase subunit PurS: AEB_P3010; phosphoribosylformylglycinamidine synthase subunit PurQ / glutaminase: AEB_P3011; phosphoribosylformylglycinamidine synthase subunit PurL: AEB_P1863.
5. 2-(Formamido)-N1-(5'-phosphoribosyl)acetamidine => Aminoimidazole ribotide. ATP + 2-(Formamido)-N1-(5'-phosphoribosyl)acetamidine <=> ADP + Orthophosphate + Aminoimidazole ribotide (R04208, EC 6.3.3.1). Catalysed by phosphoribosylformylglycinamidine cyclo-ligase: AEB_P1710.
6. Aminoimidazole ribotide => 5-Carboxyamino-1-(5-phospho-D-ribosyl)imidazole. ATP + Aminoimidazole ribotide + HCO3- <=> ADP + Orthophosphate + 5-Carboxyamino-1-(5-phospho-D-ribosyl)imidazole (R07404, EC 6.3.4.18). Catalysed by 5-(carboxyamino)imidazole ribonucleotide synthase: AEB_P0503.
7. 5-Carboxyamino-1-(5-phospho-D-ribosyl)imidazole <=> 1-(5-Phospho-D-ribosyl)-5-amino-4-imidazolecarboxylate (R07405, EC 5.4.99.18). Catalysed by 5-(carboxyamino)imidazole ribonucleotide mutase: AEB_P0502.
8. 1-(5-Phospho-D-ribosyl)-5-amino-4-imidazolecarboxylate <=> 1-(5'-Phosphoribosyl)-5-amino-4-(N-succinocarboxamide)-imidazole. ATP + 1-(5-Phospho-D-ribosyl)-5-amino-4-imidazolecarboxylate + L-Aspartate <=> ADP + Orthophosphate + 1-(5'-Phosphoribosyl)-5-amino-4-(N-succinocarboxamide)-imidazole (R04591, EC 6.3.2.6). Catalysed by phosphoribosylaminoimidazole-succinocarboxamide synthase: AEB_P3005.
9. 1-(5'-Phosphoribosyl)-5-amino-4-(N-succinocarboxamide)-imidazole <=> 1-(5'-Phosphoribosyl)-5-amino-4-imidazolecarboxamide. 1-(5'-Phosphoribosyl)-5-amino-4-(N-succinocarboxamide)-imidazole <=> Fumarate + 1-(5'-Phosphoribosyl)-5-amino-4-imidazolecarboxamide (R04559, EC 4.3.2.2). Catalysed by adenylosuccinate lyase: AEB_P1534.
10. 1-(5'-Phosphoribosyl)-5-amino-4-imidazolecarboxamide => 1-(5'-Phosphoribosyl)-5-formamido-4-imidazolecarboxamide. 10-Formyltetrahydrofolate + 1-(5'-Phosphoribosyl)-5-amino-4-imidazolecarboxamide <=> Tetrahydrofolate + 1-(5'-Phosphoribosyl)-5-formamido-4-imidazolecarboxamide (R04560, EC 2.1.2.3). Catalysed by phosphoribosylaminoimidazolecarboxamide formyltransferase / IMP cyclohydrolase: AEB_P0385.
11. 1-(5'-Phosphoribosyl)-5-formamido-4-imidazolecarboxamide <=> IMP. IMP + H2O <=> 1-(5'-Phosphoribosyl)-5-formamido-4-imidazolecarboxamide (R01127, EC 3.5.4.10). Catalysed by phosphoribosylaminoimidazolecarboxamide formyltransferase / IMP cyclohydrolase: AEB_P0385.

Adenine ribonucleotide degradation, AMP => Urate (module M00958, complete in this genome):
1. AMP => IMP. Reaction R00181. No gene is listed for this step.
2. IMP => Inosine. IMP + H2O <=> Inosine + Orthophosphate (R01126, EC 3.1.3.5). Catalysed by 5'-nucleotidase: AEB_P1959; 5'-nucleotidase: AEB_P0970; 5'/3'-nucleotidase: AEB_P1261.
3. From the substrate of step 1: AMP => Adenosine. AMP + H2O <=> Adenosine + Orthophosphate (R00183, EC 3.1.3.5). Catalysed by 5'-nucleotidase: AEB_P1959; 5'-nucleotidase: AEB_P0970; 5'/3'-nucleotidase: AEB_P1261.
4. Adenosine => Inosine. Adenosine + H2O <=> Inosine + Ammonia (R01560, EC 3.5.4.4). Catalysed by adenosine deaminase: AEB_P2974; purine-nucleoside/S-methyl-5'-thioadenosine phosphorylase / adenosine deaminase: AEB_P0491.
5. Inosine <=> Hypoxanthine. Inosine + Orthophosphate <=> Hypoxanthine + alpha-D-Ribose 1-phosphate (R01863, EC 2.4.2.1). Catalysed by purine-nucleoside/S-methyl-5'-thioadenosine phosphorylase / adenosine deaminase: AEB_P0491.
6. Hypoxanthine => Xanthine. Hypoxanthine + NAD+ + H2O <=> Xanthine + NADH + H+ (R01768, EC 1.17.1.4). Catalysed by xanthine dehydrogenase YagR molybdenum-binding subunit: AEB_P3040, AEB_P1719; xanthine dehydrogenase YagS FAD-binding subunit: AEB_P3041, AEB_P1720; xanthine dehydrogenase small subunit: AEB_P2962; xanthine dehydrogenase large subunit: AEB_P2963; xanthine dehydrogenase YagT iron-sulfur-binding subunit: AEB_P3042, AEB_P1721.
7. Xanthine => Urate. Xanthine + NAD+ + H2O <=> Urate + NADH + H+ (R02103, EC 1.17.1.4). Catalysed by xanthine dehydrogenase YagR molybdenum-binding subunit: AEB_P3040, AEB_P1719; xanthine dehydrogenase YagS FAD-binding subunit: AEB_P3041, AEB_P1720; xanthine dehydrogenase small subunit: AEB_P2962; xanthine dehydrogenase large subunit: AEB_P2963; xanthine dehydrogenase YagT iron-sulfur-binding subunit: AEB_P3042, AEB_P1721.

Guanine ribonucleotide biosynthesis, IMP => GDP,GTP (module M00050, complete in this genome):
1. IMP => Xanthosine 5'-phosphate. IMP + NAD+ + H2O <=> Xanthosine 5'-phosphate + NADH + H+ (R01130, EC 1.1.1.205). Catalysed by IMP dehydrogenase: AEB_P1608.
2. Xanthosine 5'-phosphate => GMP. ATP + Xanthosine 5'-phosphate + Ammonia <=> AMP + Diphosphate + GMP (R01230, EC 6.3.5.2). Catalysed by GMP synthase (glutamine-hydrolysing): AEB_P0272. Alternatively: ATP + Xanthosine 5'-phosphate + L-Glutamine + H2O <=> AMP + Diphosphate + GMP + L-Glutamate (R01231, EC 6.3.5.2). Catalysed by GMP synthase (glutamine-hydrolysing): AEB_P0272.
3. GMP <=> GDP. ATP + GMP <=> ADP + GDP (R00332, EC 2.7.4.8). Catalysed by guanylate kinase: AEB_P3463.
4. GDP <=> GTP. ATP + GDP <=> ADP + GTP (R00330, EC 2.7.4.6). Catalysed by nucleoside-diphosphate kinase: AEB_P1707.

Adenine ribonucleotide biosynthesis, IMP => ADP,ATP (module M00049, complete in this genome):
1. IMP => N6-(1,2-Dicarboxyethyl)-AMP. GTP + IMP + L-Aspartate <=> GDP + Orthophosphate + N6-(1,2-Dicarboxyethyl)-AMP (R01135, EC 6.3.4.4). Catalysed by adenylosuccinate synthase: AEB_P1385.
2. N6-(1,2-Dicarboxyethyl)-AMP => AMP. N6-(1,2-Dicarboxyethyl)-AMP <=> Fumarate + AMP (R01083, EC 4.3.2.2). Catalysed by adenylosuccinate lyase: AEB_P1534.
3. AMP <=> ADP. ATP + AMP <=> 2 ADP (R00127, EC 2.7.4.3). Catalysed by adenylate kinase: AEB_P1646.
4. ADP <=> ATP. ATP + NDP <=> ADP + Nucleoside triphosphate (R00331, EC 2.7.4.6). Catalysed by nucleoside-diphosphate kinase: AEB_P1707.

Deoxyribonucleotide biosynthesis, ADP/GDP/CDP/UDP => dATP/dGTP/dCTP/dUTP (module M00053, complete in this genome):
1. ADP => dADP. dADP + Thioredoxin disulfide + H2O <=> Thioredoxin + ADP (R02017, EC 1.17.4.1). Catalysed by ribonucleoside-diphosphate reductase alpha chain: AEB_P0196; ribonucleoside-diphosphate reductase beta chain: AEB_P0193.
2. dADP <=> dATP. ATP + dADP <=> ADP + dATP (R01137, EC 2.7.4.6). Catalysed by nucleoside-diphosphate kinase: AEB_P1707.
3. New starting compound: GDP => dGDP. dGDP + Thioredoxin disulfide + H2O <=> GDP + Thioredoxin (R02019, EC 1.17.4.1). Catalysed by ribonucleoside-diphosphate reductase alpha chain: AEB_P0196; ribonucleoside-diphosphate reductase beta chain: AEB_P0193.
4. dGDP <=> dGTP. ATP + dGDP <=> ADP + dGTP (R01857, EC 2.7.4.6). Catalysed by nucleoside-diphosphate kinase: AEB_P1707.
5. New starting compound: CDP => dCDP. dCDP + Thioredoxin disulfide + H2O <=> Thioredoxin + CDP (R02024, EC 1.17.4.1). Catalysed by ribonucleoside-diphosphate reductase alpha chain: AEB_P0196; ribonucleoside-diphosphate reductase beta chain: AEB_P0193.
6. dCDP => dCTP. ATP + dCDP <=> ADP + dCTP (R02326, EC 2.7.4.6). Catalysed by nucleoside-diphosphate kinase: AEB_P1707.
7. New starting compound: UDP => dUDP. dUDP + Thioredoxin disulfide + H2O <=> Thioredoxin + UDP (R02018, EC 1.17.4.1). Catalysed by ribonucleoside-diphosphate reductase alpha chain: AEB_P0196; ribonucleoside-diphosphate reductase beta chain: AEB_P0193.
8. dUDP => dUTP. ATP + dUDP <=> ADP + dUTP (R02331, EC 2.7.4.6). Catalysed by nucleoside-diphosphate kinase: AEB_P1707.

Guanine ribonucleotide degradation, GMP => Urate (module M00959, complete in this genome):
1. GMP => Guanosine. GMP + H2O <=> Guanosine + Orthophosphate (R01227, EC 3.1.3.5). Catalysed by 5'-nucleotidase: AEB_P1959; 5'-nucleotidase: AEB_P0970; 5'/3'-nucleotidase: AEB_P1261.
2. Guanosine <=> Guanine. Guanosine + Orthophosphate <=> Guanine + alpha-D-Ribose 1-phosphate (R02147, EC 2.4.2.1). Catalysed by purine-nucleoside/S-methyl-5'-thioadenosine phosphorylase / adenosine deaminase: AEB_P0491.
3. Guanine => Xanthine. Guanine + H2O <=> Xanthine + Ammonia (R01676, EC 3.5.4.3). Catalysed by guanine deaminase: AEB_P2965.
4. Xanthine => Urate. Reaction R02103 (AEB_P3040, AEB_P1719, AEB_P3041, AEB_P1720, AEB_P2962, AEB_P2963, AEB_P3042, AEB_P1721), as in step 7 of module M00958.

Purine degradation, xanthine => urea (module M00546, partly present):
1. Xanthine => Urate. Reaction R02103 (AEB_P3040, AEB_P1719, AEB_P3041, AEB_P1720, AEB_P2962, AEB_P2963, AEB_P3042, AEB_P1721), as in step 7 of module M00958.
2. Urate => 5-Hydroxyisourate. Reaction R02106 or R09514. No gene is listed for this step.
3. 5-Hydroxyisourate => 5-Hydroxy-2-oxo-4-ureido-2,5-dihydro-1H-imidazole-5-carboxylate. 5-Hydroxyisourate + H2O <=> 5-Hydroxy-2-oxo-4-ureido-2,5-dihydro-1H-imidazole-5-carboxylate (R06601, EC 3.5.2.17). Catalysed by 5-hydroxyisourate hydrolase: AEB_P2960.
4. 5-Hydroxy-2-oxo-4-ureido-2,5-dihydro-1H-imidazole-5-carboxylate => (S)-Allantoin. 5-Hydroxy-2-oxo-4-ureido-2,5-dihydro-1H-imidazole-5-carboxylate <=> (S)-Allantoin + CO2 (R06604, EC 4.1.1.97). Catalysed by 2-oxo-4-hydroxy-4-carboxy-5-ureidoimidazoline decarboxylase: AEB_P2959.
5. (S)-Allantoin <=> Allantoate. (S)-Allantoin + H2O <=> Allantoate (R02425, EC 3.5.2.5). Catalysed by allantoinase: AEB_P2957.
6. Allantoate <=> Urea. Reaction R02422. No gene is listed for this step.

Further reactions:
D-Ribose 5-phosphate => 5-Phospho-alpha-D-ribose 1-diphosphate. ATP + D-Ribose 5-phosphate <=> AMP + 5-Phospho-alpha-D-ribose 1-diphosphate (R01049, EC 2.7.6.1). Catalysed by ribose-phosphate pyrophosphokinase: AEB_P2648, AEB_P0697.
1-(5'-Phosphoribosyl)-5-amino-4-imidazolecarboxamide <=> 5-Amino-4-imidazolecarboxyamide. 1-(5'-Phosphoribosyl)-5-amino-4-imidazolecarboxamide + Diphosphate <=> 5-Amino-4-imidazolecarboxyamide + 5-Phospho-alpha-D-ribose 1-diphosphate (R04378, EC 2.4.2.7). Catalysed by adenine phosphoribosyltransferase: AEB_P0487.
AMP => Adenine. AMP + H2O <=> Adenine + D-Ribose 5-phosphate (R00182, EC 3.2.2.4). Catalysed by AMP nucleosidase: AEB_P1568.
Adenine => Hypoxanthine. Adenine + H2O <=> Hypoxanthine + Ammonia (R01244, EC 3.5.4.2). Catalysed by adenine deaminase: AEB_P2966.
dAMP <=> dADP. ATP + dAMP <=> ADP + dADP (R01547, EC 2.7.4.3). Catalysed by adenylate kinase: AEB_P1646.
dAMP <=> Deoxyadenosine. dAMP + H2O <=> Deoxyadenosine + Orthophosphate (R02088, EC 3.1.3.5). Catalysed by 5'-nucleotidase: AEB_P1959; 5'-nucleotidase: AEB_P0970; 5'/3'-nucleotidase: AEB_P1261.
Deoxyadenosine => Deoxyinosine. Deoxyadenosine + H2O <=> Deoxyinosine + Ammonia (R02556, EC 3.5.4.4). Catalysed by adenosine deaminase: AEB_P2974.
AMP <=> Adenine. AMP + Diphosphate <=> Adenine + 5-Phospho-alpha-D-ribose 1-diphosphate (R00190, EC 2.4.2.7). Catalysed by adenine phosphoribosyltransferase: AEB_P0487.
Adenosine <=> Adenine. Adenosine + Orthophosphate <=> Adenine + alpha-D-Ribose 1-phosphate (R01561, EC 2.4.2.1). Catalysed by purine-nucleoside/S-methyl-5'-thioadenosine phosphorylase / adenosine deaminase: AEB_P0491.
Xanthosine 5'-phosphate => Xanthosine. Xanthosine 5'-phosphate + H2O <=> Xanthosine + Orthophosphate (R02719, EC 3.1.3.5). Catalysed by 5'-nucleotidase: AEB_P1959; 5'-nucleotidase: AEB_P0970; 5'/3'-nucleotidase: AEB_P1261.
Allantoate => (S)-Ureidoglycine. Allantoate + H2O <=> (S)-Ureidoglycine + Ammonia + CO2 (R02423, EC 3.5.3.9). Catalysed by allantoate deiminase: AEB_P2955.
Oxamate => Oxalate + Ammonia. Oxamate + H2O <=> Oxalate + Ammonia (R11617, EC 3.5.1.126). Catalysed by oxamate amidohydrolase: AEB_P2954.
(S)-Ureidoglycine => Glycine + Oxalureate. (S)-Ureidoglycine + Glyoxylate <=> Glycine + Oxalureate (R10908, EC 2.6.1.112). Catalysed by (S)-ureidoglycine---glyoxylate transaminase: AEB_P2956.
ATP => AMP. ATP + H2O <=> AMP + Diphosphate (R00087, EC 3.6.1.9). Catalysed by nucleoside triphosphate diphosphatase: AEB_P2269.
dGTP => dGMP. dGTP + H2O <=> dGMP + Diphosphate (R01855, EC 3.6.1.-). Catalysed by XTP/dITP diphosphohydrolase: AEB_P2234.
dGMP <=> Deoxyguanosine. dGMP + H2O <=> Deoxyguanosine + Orthophosphate (R01968, EC 3.1.3.5). Catalysed by 5'-nucleotidase: AEB_P1959; 5'-nucleotidase: AEB_P0970; 5'/3'-nucleotidase: AEB_P1261.
dGMP <=> dGDP. ATP + dGMP <=> ADP + dGDP (R02090, EC 2.7.4.8). Catalysed by guanylate kinase: AEB_P3463.
N6-Succino-2-amino-2'-deoxyadenylate => dZMP. N6-Succino-2-amino-2'-deoxyadenylate <=> dZMP + Fumarate (R12851, EC 4.3.2.2). Catalysed by adenylosuccinate lyase: AEB_P1534.
dZMP => dZDP. dZMP + ATP <=> dZDP + ADP (R12852, EC 2.7.4.8). Catalysed by guanylate kinase: AEB_P3463.
dZDP => dZTP. dZDP + ATP <=> dZTP + ADP (R12853, EC 2.7.4.6). Catalysed by nucleoside-diphosphate kinase: AEB_P1707.
dGTP => Deoxyguanosine. dGTP + H2O <=> Deoxyguanosine + Triphosphate (R01856, EC 3.1.5.1). Catalysed by dGTPase: AEB_P2855.
GTP => GMP. GTP + H2O <=> GMP + Diphosphate (R00426, EC 3.6.1.9). Catalysed by nucleoside triphosphate diphosphatase: AEB_P2269.
GTP => Guanosine 3'-diphosphate 5'-triphosphate. ATP + GTP <=> AMP + Guanosine 3'-diphosphate 5'-triphosphate (R00429, EC 2.7.6.5). Catalysed by GTP diphosphokinase / guanosine-3',5'-bis(diphosphate) 3'-diphosphatase: AEB_P3430.
Guanosine 3'-diphosphate 5'-triphosphate <=> Guanosine 3',5'-bis(diphosphate). Guanosine 3'-diphosphate 5'-triphosphate + H2O <=> Guanosine 3',5'-bis(diphosphate) + Orthophosphate (R03409, EC 3.6.1.11, 3.6.1.40). Catalysed by exopolyphosphatase / guanosine-5'-triphosphate,3'-diphosphate pyrophosphatase: AEB_P1079, AEB_P3543.
Guanosine 3',5'-bis(diphosphate) <=> GDP. Guanosine 3',5'-bis(diphosphate) + H2O <=> GDP + Diphosphate (R00336, EC 3.1.7.2). Catalysed by GTP diphosphokinase / guanosine-3',5'-bis(diphosphate) 3'-diphosphatase: AEB_P3430.
IDP <=> ITP. ATP + IDP <=> ADP + ITP (R00722, EC 2.7.4.6). Catalysed by nucleoside-diphosphate kinase: AEB_P1707.
ITP => IMP. ITP + H2O <=> IMP + Diphosphate (R00720, EC 3.6.1.66). Catalysed by XTP/dITP diphosphohydrolase: AEB_P2234; nucleoside triphosphate diphosphatase: AEB_P2269.
ADP-ribose => D-Ribose 5-phosphate. ADP-ribose + H2O <=> AMP + D-Ribose 5-phosphate (R01054, EC 3.6.1.13, 3.6.1.-). Catalysed by ADP-ribose diphosphatase: AEB_P3016.
XTP => Xanthosine 5'-phosphate. XTP + H2O <=> Xanthosine 5'-phosphate + Diphosphate (R02720, EC 3.6.1.66). Catalysed by XTP/dITP diphosphohydrolase: AEB_P2234.
dIDP <=> dITP. ATP + dIDP <=> ADP + dITP (R03530, EC 2.7.4.6). Catalysed by nucleoside-diphosphate kinase: AEB_P1707.
dITP => 2'-Deoxyinosine 5'-phosphate. dITP + H2O <=> 2'-Deoxyinosine 5'-phosphate + Diphosphate (R03531, EC 3.6.1.66). Catalysed by XTP/dITP diphosphohydrolase: AEB_P2234.
3'-AMP => Adenosine. 3'-AMP + H2O <=> Adenosine + Orthophosphate (R01562, EC 3.1.3.6). Catalysed by 5'/3'-nucleotidase: AEB_P1261.
Guanosine 3'-phosphate => Guanosine. Guanosine 3'-phosphate + H2O <=> Guanosine + Orthophosphate (R02148, EC 3.1.3.6). Catalysed by 5'/3'-nucleotidase: AEB_P1261.
Sulfate => Adenylyl sulfate. ATP + Sulfate <=> Diphosphate + Adenylyl sulfate (R00529, EC 2.7.7.4). Catalysed by bifunctional enzyme CysN/CysC: AEB_P0102; sulfate adenylyltransferase subunit 2: AEB_P0103.
Adenylyl sulfate => 3'-Phosphoadenylyl sulfate. ATP + Adenylyl sulfate <=> ADP + 3'-Phosphoadenylyl sulfate (R00509, EC 2.7.1.25). Catalysed by bifunctional enzyme CysN/CysC: AEB_P0102.

Modules complete in this genome:
De novo purine biosynthesis, PRPP + glutamine => IMP (M00048)
Adenine ribonucleotide biosynthesis, IMP => ADP,ATP (M00049)
Guanine ribonucleotide biosynthesis, IMP => GDP,GTP (M00050)
Deoxyribonucleotide biosynthesis, ADP/GDP/CDP/UDP => dATP/dGTP/dCTP/dUTP (M00053)
PRPP biosynthesis, ribose-5P => PRPP (M00005)
Guanine ribonucleotide degradation, GMP => Urate (M00959)
Adenine ribonucleotide degradation, AMP => Urate (M00958)
